# Biosynthesis of various plant secondary metabolites - Denitrificimonas caeni
KEGG pathway dce00999
Organism: Denitrificimonas caeni (Prokaryotes > Bacteria > other Gammaproteobacteria > Denitrificimonas)
Projected from a reference pathway through KEGG orthologs, so not all of it need apply to this organism.
Class: Metabolism > Biosynthesis of other secondary metabolites

Reactions:
L-Methionine => S-Adenosyl-L-methionine. Orthophosphate + Diphosphate + S-Adenosyl-L-methionine <=> ATP + L-Methionine + H2O (R00177, EC 2.5.1.6). Catalysed by S-adenosylmethionine synthetase: metK (O6P33_02810).
3-Dehydroshikimate => 3,5-Dehydroshikimate. 3-Dehydroshikimate + NADP+ <=> 3,5-Dehydroshikimate + NADPH + H+ (R12885, EC 1.1.1.25). Catalysed by shikimate dehydrogenase: aroE (O6P33_03045).
